Organism: Sphingobium quisquiliarum P25. Proteins placed by automatic annotation (unreviewed entries).

Sub-pathway: FMN from riboflavin (ATP route)
Step 1 of 1: riboflavin kinase (EC 2.7.1.26); FAD synthase (EC 2.7.7.2). Genes: L288_08030 (T0GWF6)
  riboflavin + ATP = FMN + ADP + H(+) [RHEA:14357]
  FMN + ATP + H(+) = FAD + diphosphate [RHEA:17237]

Pathway: FMN biosynthesis (cofactor biosynthesis) in Sphingobium quisquiliarum P25.
